41447 (GEMsforTrophicLevels): Pyruvate metabolism
Organism: Seriola dumerili
30 reactions and 51 genes.

1. HMR_1568, EC 1.2.1.4, 1.2.1.5
   acetaldehyde + H2O + NAD+ → acetate + 2 H+ + NADH  (cytosol)
   Genes: aldh9a1b or aldh1a3 or aldh3b4 or aldh3a2b or LOC111226283 or aldh3b1
   Evidence: PMID 11790142, 2060039, 2549038, 4387261, 8155713, 8328987

2. HMR_4087, EC 1.1.1.38, 1.1.1.39
   malate + NAD+ → CO2 + NADH + pyruvate  (mitochondria)
   Genes: me3 or me2
   Evidence: PMID 15989682, 16171388, 4407365, 4778267, 7757881, 8106447

3. HMR_4143, EC 6.4.1.1
   ATP + HCO3- + pyruvate → ADP + H+ + OAA + Pi  (mitochondria)
   Genes: pcxb
   Evidence: PMID 12437512, 7918683

4. HMR_4103, EC 4.1.1.32
   GTP + OAA → CO2 + GDP + PEP  (mitochondria)
   Genes: pck2
   Evidence: PMID 11851336, 14505680, 728402, 8325643, 8645161

5. HMR_4280, EC 1.1.1.27
   H+ + NADH + pyruvate ⇌ L-lactate + NAD+  (mitochondria)
   Genes: ldhba or ldha or uevld or ldhbb
   Evidence: PMID 12042361, 17045662, 7449128, 9927705, 18253497

6. HMR_4089, EC 1.1.1.38, 1.1.1.40
   malate + NADP+ → CO2 + NADPH + pyruvate  (cytosol)
   Genes: me1
   Evidence: PMID 15989682, 16171388, 1935931, 4407365, 4778267, 7757881, 8106447

7. HMR_8512, EC 1.1.2.4
   D-lactate + NAD+ ⇌ H+ + NADH + pyruvate  (cytosol)
   Genes: ldhd

8. HMR_4091, EC 1.1.1.38, 1.1.1.40
   malate + NADP+ → CO2 + NADPH + pyruvate  (mitochondria)
   Genes: me3 or me2
   Evidence: PMID 15989682, 16171388, 1935931, 4407365, 4778267, 7757881, 8106447

9. HMR_4101, EC 4.1.1.32
   GTP + OAA → CO2 + GDP + PEP  (cytosol)
   Genes: pck1
   Evidence: PMID 11851336, 14505680, 728402, 8325643, 8645161

10. HMR_4193, EC 2.7.1.40
   CDP + H+ + PEP → CTP + pyruvate  (cytosol)
   Genes: pkma or pklr or LOC111229769
   Evidence: PMID 1009117, 7154942

11. HMR_8506, EC 1.2.1.3
   H2O + lactaldehyde + NAD+ → 2 H+ + L-lactate + NADH  (mitochondria)
   Genes: aldh7a1 or aldh9a1b or aldh2 or aldh3a2b or LOC111226283 or LOC111226286 or LOC111231960

12. HMR_8511, EC 3.1.2.6
   (R)-S-lactoylglutathione + H2O → D-lactate + GSH + H+  (mitochondria)
   Genes: hagh or LOC111227215

13. HMR_8516
   DHAP → methylglyoxal + Pi  (cytosol)
   Genes: auh

14. HMR_3853, EC 4.4.1.5
   GSH + methylglyoxal → (R)-S-lactoylglutathione  (cytosol)
   Genes: LOC111235404 or LOC111220643 or glod4

15. HMR_3857, EC 3.1.2.6
   (R)-S-lactoylglutathione + H2O → D-lactate + GSH + H+  (cytosol)
   Genes: hagh or LOC111227215

16. (R)-Lactate:Ferricytochrome-C 2-Oxidoreductase (HMR_3859), EC 1.1.2.4
   D-lactate [cytosol] + 2 ferricytochrome C [mitochondria] → 2 ferrocytochrome C [mitochondria] + 2 H+ [cytosol] + pyruvate [cytosol]
   Genes: LOC111239992 or ldhd

17. HMR_8502, EC 1.1.1.1
   (R)-S-lactoylglutathione + H+ + NADH ⇌ D-lactaldehyde + GSH + NAD+  (cytosol)
   Genes: LOC111232378 or adhfe1 or LOC111225468 or LOC111225464 or LOC111225847

18. HMR_8504, EC 1.2.1.3
   D-lactaldehyde + H2O + NAD+ → D-lactate + 2 H+ + NADH  (cytosol)
   Genes: aldh7a1 or aldh9a1b or aldh2 or aldh3a2b or LOC111226283 or LOC111226286 or LOC111231960

19. HMR_8509, EC 1.1.1.21, 1.1.1.2
   D-lactaldehyde + H+ + NADPH → NADP+ + propane-1,2-diol  (cytosol)
   Genes: akr1a1b or zgc:56622 or akr1b1.1 or akr1b1.2 or akr1a1a

20. HMR_8507
   NAD+ + propane-1,2-diol → D-lactaldehyde + H+ + NADH  (cytosol)
   Genes: LOC111232378 or adhfe1 or zadh2 or LOC111225468 or LOC111225464 or LOC111225847

21. HMR_8508
   NAD+ + propane-1,2-diol → H+ + lactaldehyde + NADH  (cytosol)
   Genes: LOC111232378 or adhfe1 or zadh2 or LOC111225468 or LOC111225464 or LOC111225847

22. Propane-1, 2-Diol:NAD+ 1-Oxidoreductase (HMR_3855), EC 1.1.1.21
   H+ + lactaldehyde + NADPH → NADP+ + propane-1,2-diol  (cytosol)
   Genes: zgc:56622 or akr1b1.1 or akr1b1.2 or akr1a1a or zgc:110366 or zgc:101765

23. HMR_8503, EC 1.2.1.4, 1.2.1.5
   H2O + lactaldehyde + NAD+ → 2 H+ + L-lactate + NADH  (cytosol)
   Genes: aldh7a1 or aldh9a1b or aldh1a3 or aldh3b4 or aldh3a2b or LOC111226283 or LOC111226286 or LOC111231960 or aldh3b1

24. HMR_8514, EC 1.1.2.4
   2 ferricytochrome C [mitochondria] + L-lactate [cytosol] → 2 ferrocytochrome C [mitochondria] + 2 H+ [cytosol] + pyruvate [cytosol]
   Genes: LOC111239992 or ldhd

25. HMR_3854, EC 1.1.1.21
   H+ + methylglyoxal + NADH → lactaldehyde + NAD+  (cytosol)
   Genes: zgc:56622 or akr1b1.1 or akr1b1.2 or akr1a1a or zgc:110366 or zgc:101765

26. HMR_8497, EC 1.1.1.21, 1.1.1.2
   H+ + methylglyoxal + NADPH → hydroxyacetone + NADP+  (cytosol)
   Genes: akr1a1b or zgc:56622 or akr1b1.1 or akr1b1.2 or akr1a1a

27. HMR_8500, EC 1.1.1.21, 1.1.1.2
   H+ + hydroxyacetone + NADPH → NADP+ + propane-1,2-diol  (cytosol)
   Genes: akr1a1b or zgc:56622 or akr1b1.1 or akr1b1.2 or akr1a1a

28. HMR_8501, EC 1.1.1.79, 1.1.1.81
   H+ + methylglyoxal + NADPH → D-lactaldehyde + NADP+  (cytosol)
   Genes: grhpra

29. HMR_8517, EC 4.2.3.3
   GAP → methylglyoxal + Pi  (cytosol)

30. Lactaldehyde Dehydrogenase, Mitochondrial (LCADi_Dm), EC 1.2.1.3
   H2O + NAD+ + D-lactaldehyde → D-lactate + 2 H+ + NADH  (mitochondria)
   Genes: aldh6a1 or LOC111220592 or aldh9a1b or aldh2 or LOC111238551 or aldh4a1 or aldh3a2b or aldh18a1 or aldh5a1 or LOC111226283
   Evidence: PMID 15987839, 2296157, 6487654

Genes: aldh9a1b, aldh1a3, aldh3b4, aldh3a2b, LOC111226283, aldh3b1, LOC111235404, LOC111220643, glod4, zgc:56622, akr1b1.1, akr1b1.2, akr1a1a, zgc:110366, zgc:101765, hagh, LOC111227215, LOC111239992, ldhd, me3, me2, me1, pck1, pck2, pcxb, pkma, pklr, LOC111229769, akr1a1b, grhpra, LOC111232378, adhfe1, LOC111225468, LOC111225464, LOC111225847, aldh7a1, LOC111226286, LOC111231960, aldh2, zadh2, auh, ldhba, ldha, uevld, ldhbb, aldh6a1, LOC111220592, LOC111238551, aldh4a1, aldh18a1, aldh5a1